A KEGG organism pathway
Organism: Eublepharis macularius (Leopard gecko) (Eukaryotes > Animals > Reptiles > Squamata)
The steps and any description are KEGG's general ones. This genome's genes are matched to them by orthology.

Reaction sequence 1
1) beta-D-Glucose 6-phosphate => D-Glucono-1,5-lactone 6-phosphate. beta-D-Glucose 6-phosphate + NADP+ <=> D-Glucono-1,5-lactone 6-phosphate + NADPH + H+ (R02736, EC 1.1.1.363, 1.1.1.49). Catalysed by glucose-6-phosphate 1-dehydrogenase: G6PD (129346155); hexose-6-phosphate dehydrogenase: H6PD (129344813). Alternatively: beta-D-Glucose 6-phosphate + NAD+ <=> D-Glucono-1,5-lactone 6-phosphate + NADH + H+ (R10907, EC 1.1.1.363). Catalysed by glucose-6-phosphate 1-dehydrogenase: G6PD.
2) D-Glucono-1,5-lactone 6-phosphate => 6-Phospho-D-gluconate. D-Glucono-1,5-lactone 6-phosphate + H2O <=> 6-Phospho-D-gluconate (R02035, EC 3.1.1.31). Catalysed by 6-phosphogluconolactonase: PGLS (129346251); hexose-6-phosphate dehydrogenase: H6PD.
3) 6-Phospho-D-gluconate => D-Ribulose 5-phosphate. 6-Phospho-D-gluconate + NADP+ <=> D-Ribulose 5-phosphate + CO2 + NADPH + H+ (R01528, EC 1.1.1.44). Catalysed by 6-phosphogluconate dehydrogenase: PGD (129344481). Alternatively: 6-Phospho-D-gluconate + NAD+ <=> D-Ribulose 5-phosphate + CO2 + NADH + H+ (R10221, EC 1.1.1.343). Catalysed by 6-phosphogluconate dehydrogenase: PGD.
4) D-Ribulose 5-phosphate <=> D-Xylulose 5-phosphate (R01529, EC 5.1.3.1). Catalysed by ribulose-phosphate 3-epimerase: RPE (129325249).
5) From the product of step 3: D-Ribulose 5-phosphate <=> D-Ribose 5-phosphate. D-Ribose 5-phosphate <=> D-Ribulose 5-phosphate (R01056, EC 5.3.1.6). Catalysed by ribose 5-phosphate isomerase A: RPIA (129337418).
6) D-Ribose 5-phosphate + D-Xylulose 5-phosphate <=> Sedoheptulose 7-phosphate + D-Glyceraldehyde 3-phosphate. Sedoheptulose 7-phosphate + D-Glyceraldehyde 3-phosphate <=> D-Ribose 5-phosphate + D-Xylulose 5-phosphate (R01641, EC 2.2.1.1). Catalysed by transketolase: TKT (129329294), TKTL1 (129346243).
7) Sedoheptulose 7-phosphate + D-Glyceraldehyde 3-phosphate <=> D-Erythrose 4-phosphate + D-Fructose 6-phosphate (R08575, EC 2.2.1.2). Catalysed by transaldolase: TALDO1 (129324278).
8) D-Erythrose 4-phosphate + D-Xylulose 5-phosphate <=> D-Fructose 6-phosphate + D-Glyceraldehyde 3-phosphate. D-Fructose 6-phosphate + D-Glyceraldehyde 3-phosphate <=> D-Erythrose 4-phosphate + D-Xylulose 5-phosphate (R01067, EC 2.2.1.1). Catalysed by transketolase: TKT, TKTL1.
9) D-Fructose 6-phosphate <=> alpha-D-Glucose 6-phosphate. alpha-D-Glucose 6-phosphate <=> D-Fructose 6-phosphate (R13199, EC 5.3.1.9). Catalysed by glucose-6-phosphate isomerase: GPI (129343927).
10) alpha-D-Glucose 6-phosphate <=> beta-D-Glucose 6-phosphate (R02739, EC 5.3.1.9). Catalysed by glucose-6-phosphate isomerase: GPI.

Further reactions
D-Fructose 6-phosphate => D-Fructose 1,6-bisphosphate. ATP + D-Fructose 6-phosphate <=> ADP + D-Fructose 1,6-bisphosphate (R00756, EC 2.7.1.11). Catalysed by 6-phosphofructokinase 1: PFKL (129331958), PFKP (129337899), 129346129.
D-Fructose 1,6-bisphosphate <=> D-Glyceraldehyde 3-phosphate. D-Fructose 1,6-bisphosphate <=> Glycerone phosphate + D-Glyceraldehyde 3-phosphate (R01068, EC 4.1.2.13). Catalysed by fructose-bisphosphate aldolase, class I: 129326135, ALDOB (129334546), ALDOA (129338576), ALDOC (129344695).
D-Ribose 5-phosphate <=> 5-Phospho-alpha-D-ribose 1-diphosphate. ATP + D-Ribose 5-phosphate <=> AMP + 5-Phospho-alpha-D-ribose 1-diphosphate (R01049, EC 2.7.6.1). Catalysed by ribose-phosphate pyrophosphokinase: PRPS2 (129325565), PRPS1 (129341671).
D-Fructose 1,6-bisphosphate => D-Fructose 6-phosphate. D-Fructose 1,6-bisphosphate + H2O <=> D-Fructose 6-phosphate + Orthophosphate (R00762, EC 3.1.3.11). Catalysed by fructose-1,6-bisphosphatase I: 129334284, 129335202.
alpha-D-Glucose 6-phosphate <=> beta-D-Fructose 6-phosphate (R02740, EC 5.3.1.9). Catalysed by glucose-6-phosphate isomerase: GPI.
D-Gluconic acid => 6-Phospho-D-gluconate. ATP + D-Gluconic acid <=> ADP + 6-Phospho-D-gluconate (R01737, EC 2.7.1.12). Catalysed by gluconokinase: IDNK (129334632).
D-Glycerate => 2-Phospho-D-glycerate. D-Glycerate + ATP <=> 2-Phospho-D-glycerate + ADP (R08572, EC 2.7.1.165). Catalysed by glycerate 2-kinase: GLYCTK (129326948).
D-Glucono-1,5-lactone => D-Gluconic acid. D-Glucono-1,5-lactone + H2O <=> D-Gluconic acid (R01519, EC 3.1.1.17). Catalysed by gluconolactonase: 129325734, 129325939.
D-Ribose <=> D-Ribose 5-phosphate. ATP + D-Ribose <=> ADP + D-Ribose 5-phosphate (R01051, EC 2.7.1.15). Catalysed by ribokinase: RBKS (129329256).
alpha-D-Ribose 1-phosphate <=> D-Ribose 5-phosphate (R01057, EC 5.4.2.2, 5.4.2.7). Catalysed by phosphoglucomutase: PGM1 (129331361); phosphoglucomutase / phosphopentomutase: PGM2 (129342581).
Sedoheptulose => Sedoheptulose 7-phosphate. ATP + Sedoheptulose <=> ADP + Sedoheptulose 7-phosphate (R01844, EC 2.7.1.14). Catalysed by sedoheptulokinase: SHPK (129344747).
2-Deoxy-D-ribose 1-phosphate <=> 2-Deoxy-D-ribose 5-phosphate (R02749, EC 5.4.2.7). Catalysed by phosphoglucomutase / phosphopentomutase: PGM2.
2-Deoxy-D-ribose 5-phosphate <=> D-Glyceraldehyde 3-phosphate. 2-Deoxy-D-ribose 5-phosphate <=> D-Glyceraldehyde 3-phosphate + Acetaldehyde (R01066, EC 4.1.2.4). Catalysed by deoxyribose-phosphate aldolase: DERA (129336181).
Deoxyribose <=> 2-Deoxy-D-ribose 5-phosphate. 2-Deoxy-D-ribose 5-phosphate + ADP <=> Deoxyribose + ATP (R02750, EC 2.7.1.15). Catalysed by ribokinase: RBKS.

Compounds on the reference map, across all species
Pyruvate; D-Glucose; D-Fructose 6-phosphate; D-Ribose 5-phosphate; D-Glyceraldehyde 3-phosphate; 5-Phospho-alpha-D-ribose 1-diphosphate; D-Ribose; 3-Phospho-D-glycerate; D-Glucono-1,5-lactone; D-Ribulose 5-phosphate; 2-Dehydro-3-deoxy-D-gluconate; beta-D-Glucose; D-Xylulose 5-phosphate; D-Gluconic acid; D-Glycerate; D-Erythrose 4-phosphate; 6-Phospho-D-gluconate; D-Fructose 1,6-bisphosphate; D-Glyceraldehyde; alpha-D-Ribose 1-phosphate; 2-Phospho-D-glycerate; alpha-D-Glucose 6-phosphate; 2-Deoxy-D-ribose 1-phosphate; 2-Deoxy-D-ribose 5-phosphate; D-Ribose 1,5-bisphosphate; beta-D-Glucose 6-phosphate; D-Ribulose 1,5-bisphosphate; 6-Phospho-2-dehydro-D-gluconate; D-Glucono-1,5-lactone 6-phosphate; Deoxyribose; Sedoheptulose; 2-Amino-2-deoxy-D-gluconate; 2-Dehydro-3-deoxy-6-phospho-D-gluconate; Sedoheptulose 7-phosphate; D-arabino-Hex-3-ulose 6-phosphate; 2-Keto-D-gluconic acid; D-Glucosaminate-6-phosphate

The pathway described above: Pentose phosphate pathway - Eublepharis macularius (Leopard gecko)
KEGG pathway emc00030
Class: Metabolism > Carbohydrate metabolism

The pentose phosphate pathway is a process of glucose turnover that produces NADPH as reducing equivalents and pentoses as essential parts of nucleotides. There are two different phases in the pathway. One is irreversible oxidative phase in which glucose-6P is converted to ribulose-5P by oxidative decarboxylation, and NADPH is generated. The other is reversible non-oxidative phase in which phosphorylated sugars are interconverted to generate xylulose-5P, ribulose-5P, and ribose-5P. Phosphoribosyl pyrophosphate (PRPP) formed from ribose-5P is an activated compound used in the biosynthesis of histidine and purine/pyrimidine nucleotides. This pathway map also shows the Entner-Doudoroff pathway where 6-P-gluconate is dehydrated and then cleaved into pyruvate and glyceraldehyde-3P.

Modules complete in this genome
Pentose phosphate pathway (Pentose phosphate cycle) (M00004)
PRPP biosynthesis, ribose-5P => PRPP (M00005)
Pentose phosphate pathway, oxidative phase, glucose-6P => ribulose-5P (M00006)
Pentose phosphate pathway, non-oxidative phase, fructose-6P => ribose-5P (M00007)

Related pathways
Glycolysis / Gluconeogenesis; Pentose and glucuronate interconversions; Galactose metabolism; Purine metabolism; Pyrimidine metabolism; Histidine metabolism; Glyoxylate and dicarboxylate metabolism; Vitamin B6 metabolism
